# Mannose type O-glycan biosynthesis - Streptomyces lavendulae subsp. lavendulae
KEGG pathway slx00515
Organism: Streptomyces lavendulae subsp. lavendulae (Prokaryotes > Bacteria > Actinomycetota > Streptomyces)
Genes are placed on KEGG's reference pathway by orthology. The organism may not use every step.
Class: Metabolism > Glycan biosynthesis and metabolism

Reactions
  Dolichyl phosphate D-mannose + [Protein]-L-serine => (Man)1 (Ser/Thr)1. Dolichyl phosphate D-mannose + [Protein]-L-serine <=> Dolichyl phosphate + G13027 (R07620, EC 2.4.1.109). Catalysed by dolichyl-phosphate-mannose-protein mannosyltransferase: pmt (SLAV_22320).
